MapMan bin: Cell cycle organisation > mitosis and meiosis > metaphase to anaphase transition > Anaphase-Promoting Complex/Cyclosome (APC/C)-dependent ubiquitination > APC/C E3 ubiquitin protein ligase complex
Species: Solanum lycopersicum
Database: MapMan bin assignment (PLAZA 5.0)
Identifier: 13.3.3.1.1
Parent bin: Cell cycle organisation > mitosis and meiosis > metaphase to anaphase transition > Anaphase-Promoting Complex/Cyclosome (APC/C)-dependent ubiquitination
Child terms with annotated genes: Cell cycle organisation > mitosis and meiosis > metaphase to anaphase transition > Anaphase-Promoting Complex/Cyclosome (APC/C)-dependent ubiquitination > APC/C E3 ubiquitin protein ligase complex > platform subcomplex (3); Cell cycle organisation > mitosis and meiosis > metaphase to anaphase transition > Anaphase-Promoting Complex/Cyclosome (APC/C)-dependent ubiquitination > APC/C E3 ubiquitin protein ligase complex > arc lamp subcomplex (3); Cell cycle organisation > mitosis and meiosis > metaphase to anaphase transition > Anaphase-Promoting Complex/Cyclosome (APC/C)-dependent ubiquitination > APC/C E3 ubiquitin protein ligase complex > catalytic core subcomplex (2)

Cell cycle organisation > mitosis and meiosis > metaphase to anaphase transition > Anaphase-Promoting Complex/Cyclosome (APC/C)-dependent ubiquitination > APC/C E3 ubiquitin protein ligase complex > platform subcomplex (3):
- Solyc06g048460.2
- Solyc08g067190.4
- LOC101255653 (anaphase-promoting complex subunit 4)

Cell cycle organisation > mitosis and meiosis > metaphase to anaphase transition > Anaphase-Promoting Complex/Cyclosome (APC/C)-dependent ubiquitination > APC/C E3 ubiquitin protein ligase complex > arc lamp subcomplex (3):
LOC101260121, Solyc03g061600.4, LOC101261990

Cell cycle organisation > mitosis and meiosis > metaphase to anaphase transition > Anaphase-Promoting Complex/Cyclosome (APC/C)-dependent ubiquitination > APC/C E3 ubiquitin protein ligase complex > catalytic core subcomplex (2):
LOC101243993 LOC101267195
